Organism: Novibacillus thermophilus SG-1, genome GCF_002005165.1 (Bacilli); 12 of 18 orthologous groups of one pathway present.

- OxdD, Oxalate decarboxylase/archaeal phosphoglucose isomerase (COG2140; EC 5.3.1.9): B0W44_RS16670 (WP_077721007.1, 192 aa)
- PfkA, 6-phosphofructokinase, ATP- or PPi-dependent (COG0205; EC 2.7.1.11;EC 2.7.1.90): B0W44_RS03800 (WP_077718845.1, 319 aa)
- RbsK, 6-phosphofructokinase, ribokinase family (COG0524; EC 2.7.1.11): B0W44_RS02620 (WP_228441422.1, 328 aa), B0W44_RS03765 (WP_077718840.1, 316 aa), B0W44_RS10195 (WP_077719947.1, 317 aa), B0W44_RS10855 (WP_077720052.1, 340 aa), B0W44_RS10910 (WP_169835537.1, 307 aa), B0W44_RS12565 (WP_077720332.1, 310 aa), B0W44_RS17185 (WP_077721482.1, 303 aa)
- Fba, Fructose bisphosphate aldolase, class II (COG0191; EC 4.1.2.13): B0W44_RS10860 (WP_077720053.1, 277 aa), B0W44_RS16735 (WP_077721019.1, 285 aa), B0W44_RS17095 (WP_077721080.1, 286 aa)
- FbaB, Fructose bisphosphate aldolase, class IA (COG1830; EC 4.1.2.13): B0W44_RS11565 (WP_077720169.1, 356 aa)
- TpiA, Triosephosphate isomerase (COG0149; EC 5.3.1.1): B0W44_RS16040 (WP_077720889.1, 251 aa)
- GapA, Glyceraldehyde-3-phosphate dehydrogenase (COG0057; EC 1.2.1.12): B0W44_RS02970 (WP_077718705.1, 351 aa), B0W44_RS16050 (WP_149027056.1, 334 aa)
- Pgk, 3-phosphoglycerate kinase (COG0126; EC 2.7.2.3): B0W44_RS16045 (WP_077720890.1, 393 aa)
- GpmI, Phosphoglycerate mutase, BPG-independent (COG0696; EC 5.4.2.12): B0W44_RS16035 (WP_077720888.1, 513 aa)
- ApgM, Phosphoglycerate mutase, BPG-independent, archaeal type (COG3635; EC 5.4.2.12): B0W44_RS08465 (WP_077719683.1, 309 aa)
- Eno, Enolase (COG0148; EC 4.2.1.11): B0W44_RS16030 (WP_077720887.1, 438 aa)
- PykF, Pyruvate kinase (COG0469; EC 2.7.1.40): B0W44_RS03805 (WP_077718846.1, 583 aa)
Not found in this genome: Glk (COG0837), Hxk (COG5026), Pgi (COG0166), Pfk2 (COG4809), Fba1 (COG3588), GpmA (COG0588)

Pathway or system: Glycolysis.
